Organism: [Pantoea] beijingensis. Proteins placed by automatic annotation (unreviewed entries).

Sub-pathway: isopentenyl diphosphate from 1-deoxy-D-xylulose 5-phosphate
Step 1 of 6: 1-deoxy-D-xylulose-5-phosphate reductoisomerase (EC 1.1.1.267). Genes: dxr (ED28_18365, A0A443I8J8)
  2-C-methyl-D-erythritol 4-phosphate + NADP(+) = 1-deoxy-D-xylulose 5-phosphate + NADPH + H(+) [RHEA:13717]
Step 2 of 6: 2-C-methyl-D-erythritol 4-phosphate cytidylyltransferase (EC 2.7.7.60). Genes: ispD (ED28_12290, A0A443ICV7)
  2-C-methyl-D-erythritol 4-phosphate + CTP + H(+) = 4-CDP-2-C-methyl-D-erythritol + diphosphate [RHEA:13429]
Step 3 of 6: 4-(cytidine 5'-diphospho)-2-C-methyl-D-erythritol kinase (EC 2.7.1.148). Genes: ispE (ED28_00245, A0A443IHH6)
  4-CDP-2-C-methyl-D-erythritol + ATP = 4-CDP-2-C-methyl-D-erythritol 2-phosphate + ADP + H(+) [RHEA:18437]
Step 4 of 6: 2-C-methyl-D-erythritol 2,4-cyclodiphosphate synthase (EC 4.6.1.12). Genes: ispF (ED28_12295, A0A443ICZ9)
  4-CDP-2-C-methyl-D-erythritol 2-phosphate = 2-C-methyl-D-erythritol 2,4-cyclic diphosphate + CMP [RHEA:23864]
Step 5 of 6: (E)-4-hydroxy-3-methylbut-2-enyl-diphosphate synthase (flavodoxin) (EC 1.17.7.3). Genes: ispG (ED28_05460, A0A443IG27)
  (2E)-4-hydroxy-3-methylbut-2-enyl diphosphate + oxidized [flavodoxin] + H2O + 2 H(+) = 2-C-methyl-D-erythritol 2,4-cyclic diphosphate + reduced [flavodoxin] [RHEA:43604]
Step 6 of 6: 4-hydroxy-3-methylbut-2-enyl diphosphate reductase (EC 1.17.7.4). Genes: ispH (ED28_18990, A0A443I912)
  dimethylallyl diphosphate + 2 oxidized [2Fe-2S]-[ferredoxin] + H2O = (2E)-4-hydroxy-3-methylbut-2-enyl diphosphate + 2 reduced [2Fe-2S]-[ferredoxin] + 2 H(+) [RHEA:24825]
  isopentenyl diphosphate + 2 oxidized [2Fe-2S]-[ferredoxin] + H2O = (2E)-4-hydroxy-3-methylbut-2-enyl diphosphate + 2 reduced [2Fe-2S]-[ferredoxin] + 2 H(+) [RHEA:24488]

Pathway: isopentenyl diphosphate biosynthesis via DXP pathway (isoprenoid biosynthesis) in [Pantoea] beijingensis.
